AGORA2 Aeromonas jandaei Riv2: Inositol phosphate metabolism
Organism: Aeromonas jandaei Riv2
3 reactions and 1 gene.

- H2O + 1D-myo-inositol 1-phosphate(2-) -> myo-inositol + phosphate in the cytosol. Myo-Inositol 1-Phosphatase (EC 3.1.3.25), encoded by g.239699.CDS.2249.
- H2O + 1D-myo-inositol 3-phosphate(2-) -> myo-inositol + phosphate in the cytosol. Myo-Inositol 3-Phosphatase (EC 3.1.3.25), encoded by g.239699.CDS.2249.
- H2O + 1D-myo-inositol 4-phosphate(2-) -> myo-inositol + phosphate in the cytosol. Myo-Inositol 4-Phosphatase (EC 3.1.3.25), encoded by g.239699.CDS.2249.